Gut microbiome atlas model msp_1387: Cysteine and methionine metabolism
Organism: unclassified Desulfovibrio (metagenomic species pangenome msp_1387)
19 reactions.
The model file names no subsystems; reactions are grouped by the subsystem or pathway that their identifiers have in BiGG, VMH, KEGG or MetaCyc, so a group may be only a fragment of its pathway.

- H2O + S-Adenosyl-homocysteine ⇌ Adenine + S-Ribosylhomocysteine in the cytosol. S-Adenosyl-L-homocysteine homocysteinylribohydrolase (EC 3.2.2.9), no gene assigned.
- Phosphate + H+ + 5-Methylthioadenosine ⇌ Adenine + methylthioribose-1-phosphate in the cytosol. 5'-Methylthioadenosine:orthophosphate (EC 2.4.2.28), no gene assigned.
- methylthioribose-1-phosphate ⇌ methylthioribulose-1-phosphate in the cytosol. 5-Methylthio-5-deoxy-D-ribose-1-phosphate ketol-isomerase (EC 5.3.1.23), no gene assigned.
- methylthioribulose-1-phosphate → H2O + 2,3-diketo5-methylthio-1-phosphopentane in the cytosol. S-Methyl-5-thio-D-ribulose-1-phosphate hydro-lyase (EC 4.2.1.109), no gene assigned.
- Acetyl-CoA + L-Serine → CoA + O-Acetyl-L-serine in the cytosol. serine O-acetyltransferase (EC 2.3.1.30), no gene assigned.
- H2S + O-Acetyl-L-serine → Acetate + H+ + L-Cysteine in the cytosol. O3-Acetyl-L-serine acetate-lyase (adding hydrogen sulfide) (EC 2.5.1.47, 2.5.1.65, 4.2.99.8), no gene assigned.
- 2-Oxoglutarate + L-Cysteine ⇌ L-Glutamate + Mercaptopyruvate in the cytosol. L-Cysteine:2-oxoglutarate aminotransferase (EC 2.6.1.3, 2.6.1.1), no gene assigned.
- 2-Oxoglutarate + L-Cysteate ⇌ L-Glutamate + 3-Sulfopyruvate in the cytosol. L-Cysteate:2-oxoglutarate aminotransferase (EC 2.6.1.1), no gene assigned.
- L-Glutamate + 3-Sulfinopyruvate → 2-Oxoglutarate + 3-Sulfinoalanine in the cytosol. 3-Sulfino-L-alanine:2-oxoglutarate aminotransferase (EC 2.6.1.1), no gene assigned.
- L-Glutamate + 4-methylthio 2-oxobutyrate ⇌ 2-Oxoglutarate + L-Methionine in the cytosol. 2-keto-4-methylthiobutyrate transamination (EC 2.6.1.5, 2.6.1.57), no gene assigned.
- H2O + ATP + L-Methionine ⇌ Phosphate + PPi + S-Adenosyl-L-methionine in the cytosol. ATP:L-methione S-adenosyltransferase (EC 2.5.1.6), no gene assigned.
- S-Adenosyl-L-methionine + H+ → CO2 + S-Adenosylmethioninamine in the cytosol. S-Adenosyl-L-methionine carboxy-lyase (EC 4.1.1.50), no gene assigned.
- Putrescine + S-Adenosylmethioninamine → H+ + 5-Methylthioadenosine + Spermidine in the cytosol. S-Adenosylmethioninamine:putrescine 3-aminopropyltransferase (EC 2.5.1.16), no gene assigned.
- NADP + (2R)-3-Sulfolactate ⇌ NADPH + H+ + 3-Sulfopyruvate in the cytosol. (R)-2-hydroxyacid:NADP+ oxidoreductase (EC 1.1.1.272), no gene assigned.
- H2S + O-Acetyl-L-homoserine → Acetate + H+ + Homocysteine in the cytosol. O-Acetyl-L-homoserine acetate-lyase (adding methanethiol) (EC 2.5.1.49, 4.2.99.8, 4.2.99.10), no gene assigned.
- 5-Methyltetrahydrofolate + Homocysteine → L-Methionine + Tetrahydrofolate in the cytosol. 5-Methyltetrahydrofolate:L-homocysteine S-methyltransferase (EC 2.1.1.13, 2.1.1.14), no gene assigned.
- 5-Methyltetrahydropteroyltri-L-glutamate + Homocysteine → L-Methionine + Tetrahydropteroyltri-L-glutamate in the cytosol. 5-Methyltetrahydropteroyltri-L-glutamate:L-homocysteine (EC 2.1.1.14), no gene assigned.
- H2S2O3 + O-Acetyl-L-homoserine + trdrd → Acetate + Sulfite + Homocysteine + trdox in the cytosol. O-Acetyl-L-homoserine acetate-lyase (adding methanethiol) (EC 2.5.1.49), no gene assigned.
- 3-Sulfolactate ⇌ Pyruvate + Sulfite in the cytosol. 3-sulfolactate bisulfite-lyase (EC 4.4.1.24), no gene assigned.